# Amino acid metabolism > aspartate group amino acid biosynthesis > aspartate-derived amino acids > methionine > S-methylmethionine cycle > methionine S-methyltransferase

Organism: Glycine max
Source: MapMan bin assignment (MapMan store resource 533)

Genes assigned to this bin (3):
- LOC102668480 (methionine S-methyltransferase)
- MMT2 (methionine S-methyltransferase)
- MMT1 (methionine S-methyltransferase)

Identifier: 4.2.2.6.3.2
Parent bin: Amino acid metabolism > aspartate group amino acid biosynthesis > aspartate-derived amino acids > methionine > S-methylmethionine cycle
